Methane metabolism - Reichenbachiella carrageenanivorans
KEGG pathway rcg00680
Organism: Reichenbachiella carrageenanivorans (Prokaryotes > Bacteria > Bacteroidota > Reichenbachiella)
The steps and any description are KEGG's general ones. This genome's genes are matched to them by orthology.
Class: Metabolism > Energy metabolism

Methane is metabolized principally by methanotrophs and methanogens in the global carbon cycle. Methanotrophs consume methane as the only source of carbon, while methanogens produce methane as a metabolic byproduct. Methylotrophs, which are microorganisms that can obtain energy for growth by oxidizing one-carbon compounds, such as methanol and methane, are situated between methanotrophs and methanogens. Methanogens can obtain energy for growth by converting a limited number of substrates to methane under anaerobic conditions. Three types of methanogenic pathways are known: CO2 to methane, methanol to methane, and acetate to methane. Methanogens use 2-mercaptoethanesulfonate (CoM; coenzyme M) as the terminal methyl carrier in methanogenesis and have four enzymes for CoM biosynthesis. Coenzyme B-Coenzyme M heterodisulfide reductase (Hdr), requiring for the final reaction steps of methanogenic pathway, is divided into two types: cytoplasmic HdrABC in most methanogens and membrane-bound HdrED in Methanosarcina species. In methanotrophs and methyltrophs methane is oxidized to form formaldehyde, which is at the diverging point for further oxidation to CO2 for energy source and assimilation for biosynthesis. There are three pathways that convert formaldehyde to C2 or C3 compounds: serine pathway, ribulose monophosphate pathway, and xylulose monophosphate pathway. The first two pathways are found in prokaryotes and the third is found in yeast. As a special case of methylotrophs, various amines can be used as carbon sources in trimethylamine metabolism.

Coenzyme M biosynthesis (module M00358, partly present):
Step 1: Phosphoenolpyruvate => (2R)-O-Phospho-3-sulfolactate. (2R)-O-Phospho-3-sulfolactate <=> Sulfite + Phosphoenolpyruvate (R07476, EC 4.4.1.19). Catalysed by phosphosulfolactate synthase: N7E81_12300.
Step 2: (2R)-O-Phospho-3-sulfolactate => (2R)-3-Sulfolactate. (2R)-O-Phospho-3-sulfolactate + H2O <=> (2R)-3-Sulfolactate + Orthophosphate (R05789, EC 3.1.3.71). Catalysed by 2-phosphosulfolactate phosphatase: N7E81_07355.
Step 3: (2R)-3-Sulfolactate => 3-Sulfopyruvate. (2R)-3-Sulfolactate + NAD+ <=> 3-Sulfopyruvate + NADH + H+ (R07136, EC 1.1.1.37). Catalysed by malate dehydrogenase: N7E81_18030.
Step 4: 3-Sulfopyruvate => Sulfoacetaldehyde. Reaction R05774. No gene is listed for this step.
Step 5: Sulfoacetaldehyde => Coenzyme M. Reaction R09153. No gene is listed for this step.

Formaldehyde assimilation, xylulose monophosphate pathway (module M00344, partly present):
Step 1: Formaldehyde => Glycerone. Reaction R01440. No gene is listed for this step.
Step 2: Glycerone => Glycerone phosphate. Reaction R01011. No gene is listed for this step.
Step 3: Glycerone phosphate <=> D-Fructose 1,6-bisphosphate. D-Fructose 1,6-bisphosphate <=> Glycerone phosphate + D-Glyceraldehyde 3-phosphate (R01068, EC 4.1.2.13). Catalysed by fructose-bisphosphate aldolase, class II: fbaA (N7E81_18145).
Step 4: D-Fructose 1,6-bisphosphate => D-Fructose 6-phosphate. D-Fructose 1,6-bisphosphate + H2O <=> D-Fructose 6-phosphate + Orthophosphate (R00762, EC 3.1.3.11). Catalysed by fructose-1,6-bisphosphatase II: glpX (N7E81_08120); fructose-1,6-bisphosphatase I: fbp (N7E81_02810).

Further reactions:
- Glycine => L-Serine. 5,10-Methylenetetrahydrofolate + Glycine + H2O <=> Tetrahydrofolate + L-Serine (R00945, EC 2.1.2.1). Catalysed by glycine hydroxymethyltransferase: N7E81_06755.
- 2-Phospho-D-glycerate <=> Phosphoenolpyruvate. 2-Phospho-D-glycerate <=> Phosphoenolpyruvate + H2O (R00658, EC 4.2.1.11). Catalysed by enolase 1/2/3: eno (N7E81_08745).
- Phosphoenolpyruvate => Oxaloacetate. Orthophosphate + Oxaloacetate <=> H2O + Phosphoenolpyruvate + CO2 (R00345, EC 4.1.1.31). Catalysed by phosphoenolpyruvate carboxylase: N7E81_12815.
- Oxaloacetate => (S)-Malate. (S)-Malate + NAD+ <=> Oxaloacetate + NADH + H+ (R00342, EC 1.1.1.37). Catalysed by malate dehydrogenase: N7E81_18030.
- Acetate <=> Acetyl-CoA. ATP + Acetate + CoA <=> AMP + Diphosphate + Acetyl-CoA (R00235, EC 6.2.1.1). Catalysed by acetyl-CoA synthetase: acs (N7E81_05490).
- D-Fructose 6-phosphate => D-Fructose 1,6-bisphosphate. ATP + D-Fructose 6-phosphate <=> ADP + D-Fructose 1,6-bisphosphate (R00756, EC 2.7.1.11). Catalysed by 6-phosphofructokinase 1: pfkA (N7E81_09000); ATP-dependent phosphofructokinase / diphosphate-dependent phosphofructokinase: N7E81_12905.
- 3-Phospho-D-glycerate => 3-Phosphonooxypyruvate. 3-Phospho-D-glycerate + NAD+ <=> 3-Phosphonooxypyruvate + NADH + H+ (R01513, EC 1.1.1.95). Catalysed by D-3-phosphoglycerate dehydrogenase / 2-oxoglutarate reductase: N7E81_02060, serA (N7E81_14400), N7E81_17635.
- L-Serine => 5,10-Methylenetetrahydromethanopterin. L-Serine + 5,6,7,8-Tetrahydromethanopterin <=> 5,10-Methylenetetrahydromethanopterin + Glycine + H2O (R09099, EC 2.1.2.1). Catalysed by glycine hydroxymethyltransferase: N7E81_06755.
- 2-Phospho-D-glycerate <=> 3-Phospho-D-glycerate (R01518, EC 5.4.2.12). Catalysed by 2,3-bisphosphoglycerate-independent phosphoglycerate mutase: gpmI (N7E81_06065).
